Lipid IV(A) biosynthesis in Sedimentisphaera cyanobacteriorum

Class: Glycolipid biosynthesis. Proteins placed by automatic annotation (unreviewed entries).

Sub-pathway: lipid IV(A) from (3R)-3-hydroxytetradecanoyl-[acyl-carrier-protein] and UDP-N-acetyl-alpha-D-glucosamine
Step 2 of 6: UDP-3-O-acyl-N-acetylglucosamine deacetylase (EC 3.5.1.108); 3-hydroxyacyl-[acyl-carrier-protein] dehydratase (EC 4.2.1.59). Genes: lpxC (L21SP3_00341, A0A1Q2HM60)
  a UDP-3-O-[(3R)-3-hydroxyacyl]-N-acetyl-alpha-D-glucosamine + H2O = a UDP-3-O-[(3R)-3-hydroxyacyl]-alpha-D-glucosamine + acetate [RHEA:67816]
  a (3R)-hydroxyacyl-[ACP] = a (2E)-enoyl-[ACP] + H2O [RHEA:13097]
Step 6 of 6: tetraacyldisaccharide 4'-kinase (EC 2.7.1.130). Genes: lpxK (L21SP3_00405, A0A1Q2HMF7)
  a lipid A disaccharide + ATP = a lipid IVA + ADP + H(+) [RHEA:67840]
